Organism: Raphanus sativus
Source: PlantRegMap (part 1 of 2)
Method: promoter motif matches that lie in conserved elements or pass the FunTFBS conservation filter

Targets with a functional binding site (FunTFBS) (425):
Rsa1.0_05360.1_g00001.1, Rsa1.0_00097.1_g00028.1, Rsa1.0_01654.1_g00008.1, Rsa1.0_01137.1_g00005.1, Rsa1.0_05282.1_g00002.1, Rsa1.0_00128.1_g00018.1, Rsa1.0_04668.1_g00001.1, Rsa1.0_01023.1_g00001.1, Rsa1.0_00024.1_g00010.1, Rsa1.0_00245.1_g00017.1, Rsa1.0_00198.1_g00027.1, Rsa1.0_00251.1_g00026.1, Rsa1.0_03612.1_g00001.1, Rsa1.0_05551.1_g00002.1, Rsa1.0_01488.1_g00001.1, Rsa1.0_00016.1_g00066.1, Rsa1.0_05974.1_g00002.1, Rsa1.0_02374.1_g00003.1, Rsa1.0_00019.1_g00034.1, Rsa1.0_02943.1_g00002.1, Rsa1.0_02143.1_g00004.1, Rsa1.0_01763.1_g00001.1, Rsa1.0_00482.1_g00009.1, Rsa1.0_01424.1_g00004.1, Rsa1.0_01662.1_g00007.1,
Rsa1.0_01331.1_g00003.1, Rsa1.0_01943.1_g00003.1, Rsa1.0_00030.1_g00034.1, Rsa1.0_03448.1_g00004.1, Rsa1.0_00705.1_g00003.1, Rsa1.0_06117.1_g00002.1, Rsa1.0_00027.1_g00057.1, Rsa1.0_00703.1_g00015.1, Rsa1.0_03955.1_g00003.1, Rsa1.0_02068.1_g00009.1, Rsa1.0_00551.1_g00007.1, Rsa1.0_00200.1_g00014.1, Rsa1.0_00114.1_g00024.1, Rsa1.0_04599.1_g00003.1, Rsa1.0_00642.1_g00006.1, Rsa1.0_00043.1_g00034.1, Rsa1.0_04218.1_g00005.1, Rsa1.0_03863.1_g00003.1, Rsa1.0_00472.1_g00015.1, Rsa1.0_00056.1_g00014.1, Rsa1.0_00351.1_g00025.1, Rsa1.0_00284.1_g00012.1, Rsa1.0_01001.1_g00003.1, Rsa1.0_01986.1_g00006.1, Rsa1.0_01096.1_g00002.1,
Rsa1.0_00484.1_g00009.1, Rsa1.0_00497.1_g00020.1, Rsa1.0_00016.1_g00063.1, Rsa1.0_04690.1_g00001.1, Rsa1.0_03950.1_g00001.1, Rsa1.0_03335.1_g00002.1, Rsa1.0_01553.1_g00003.1, Rsa1.0_00026.1_g00033.1, Rsa1.0_00313.1_g00003.1, Rsa1.0_00746.1_g00003.1, Rsa1.0_03499.1_g00001.1, Rsa1.0_00044.1_g00015.1, Rsa1.0_06599.1_g00001.1, Rsa1.0_02043.1_g00012.1, Rsa1.0_05082.1_g00002.1, Rsa1.0_00822.1_g00008.1, Rsa1.0_02224.1_g00002.1, Rsa1.0_04159.1_g00002.1, Rsa1.0_01531.1_g00008.1, Rsa1.0_00448.1_g00007.1, Rsa1.0_00610.1_g00007.1, Rsa1.0_02333.1_g00001.1, Rsa1.0_04358.1_g00002.1, Rsa1.0_00008.1_g00037.1, Rsa1.0_02901.1_g00005.1,
Rsa1.0_03354.1_g00002.1, Rsa1.0_01397.1_g00014.1, Rsa1.0_00480.1_g00002.1, Rsa1.0_00579.1_g00011.1, Rsa1.0_04652.1_g00004.1, Rsa1.0_03892.1_g00002.1, Rsa1.0_00115.1_g00021.1, Rsa1.0_02076.1_g00002.1, Rsa1.0_00822.1_g00009.1, Rsa1.0_03956.1_g00004.1, Rsa1.0_04218.1_g00006.1, Rsa1.0_00070.1_g00021.1, Rsa1.0_01414.1_g00012.1, Rsa1.0_00305.1_g00006.1, Rsa1.0_02474.1_g00008.1, Rsa1.0_05007.1_g00002.1, Rsa1.0_01116.1_g00004.1, Rsa1.0_00056.1_g00021.1, Rsa1.0_01527.1_g00003.1, Rsa1.0_00016.1_g00065.1, Rsa1.0_04686.1_g00002.1, Rsa1.0_00154.1_g00017.1, Rsa1.0_03292.1_g00002.1, Rsa1.0_00566.1_g00002.1, Rsa1.0_00676.1_g00006.1,
Rsa1.0_00188.1_g00007.1, Rsa1.0_05282.1_g00003.1, Rsa1.0_00108.1_g00003.1, Rsa1.0_01959.1_g00004.1, Rsa1.0_00582.1_g00003.1, Rsa1.0_00064.1_g00054.1, Rsa1.0_00911.1_g00006.1, Rsa1.0_00314.1_g00015.1, Rsa1.0_00001.1_g00012.1, Rsa1.0_01968.1_g00002.1, Rsa1.0_00369.1_g00004.1, Rsa1.0_00283.1_g00005.1, Rsa1.0_01016.1_g00009.1, Rsa1.0_01453.1_g00009.1, Rsa1.0_00123.1_g00019.1, Rsa1.0_01097.1_g00007.1, Rsa1.0_01783.1_g00009.1, Rsa1.0_00101.1_g00045.1, Rsa1.0_00139.1_g00012.1, Rsa1.0_00409.1_g00007.1, Rsa1.0_00448.1_g00013.1, Rsa1.0_00669.1_g00002.1, Rsa1.0_05123.1_g00001.1, Rsa1.0_02564.1_g00005.1, Rsa1.0_00129.1_g00020.1,
Rsa1.0_05670.1_g00001.1, Rsa1.0_00023.1_g00006.1, Rsa1.0_00191.1_g00023.1, Rsa1.0_00101.1_g00036.1, Rsa1.0_01519.1_g00008.1, Rsa1.0_04126.1_g00006.1, Rsa1.0_00085.1_g00006.1, Rsa1.0_00373.1_g00015.1, Rsa1.0_00055.1_g00012.1, Rsa1.0_00435.1_g00001.1, Rsa1.0_02521.1_g00003.1, Rsa1.0_01606.1_g00004.1, Rsa1.0_04257.1_g00002.1, Rsa1.0_04690.1_g00002.1, Rsa1.0_04079.1_g00001.1, Rsa1.0_01357.1_g00010.1, Rsa1.0_01194.1_g00006.1, Rsa1.0_04280.1_g00003.1, Rsa1.0_00344.1_g00019.1, Rsa1.0_00707.1_g00015.1, Rsa1.0_03448.1_g00005.1, Rsa1.0_00408.1_g00009.1, Rsa1.0_01238.1_g00005.1, Rsa1.0_04502.1_g00002.1, Rsa1.0_02193.1_g00001.1,
Rsa1.0_01865.1_g00006.1, Rsa1.0_03806.1_g00004.1, Rsa1.0_00651.1_g00021.1, Rsa1.0_00089.1_g00058.1, Rsa1.0_00376.1_g00017.1, Rsa1.0_03627.1_g00001.1, Rsa1.0_00856.1_g00003.1, Rsa1.0_04800.1_g00004.1, Rsa1.0_00087.1_g00112.1, Rsa1.0_09002.1_g00001.1, Rsa1.0_00024.1_g00022.1, Rsa1.0_02592.1_g00001.1, Rsa1.0_06165.1_g00004.1, Rsa1.0_01701.1_g00015.1, Rsa1.0_00589.1_g00024.1, Rsa1.0_01424.1_g00003.1, Rsa1.0_00308.1_g00010.1, Rsa1.0_03806.1_g00005.1, Rsa1.0_00113.1_g00009.1, Rsa1.0_00386.1_g00009.1, Rsa1.0_06754.1_g00004.1, Rsa1.0_00651.1_g00008.1, Rsa1.0_02492.1_g00003.1, Rsa1.0_00552.1_g00022.1, Rsa1.0_07010.1_g00002.1,
Rsa1.0_00057.1_g00024.1, Rsa1.0_05501.1_g00002.1, Rsa1.0_02477.1_g00003.1, Rsa1.0_00101.1_g00034.1, Rsa1.0_00056.1_g00066.1, Rsa1.0_00174.1_g00016.1, Rsa1.0_00429.1_g00001.1, Rsa1.0_01408.1_g00004.1, Rsa1.0_01896.1_g00001.1, Rsa1.0_00351.1_g00004.1, Rsa1.0_03460.1_g00001.1, Rsa1.0_00602.1_g00013.1, Rsa1.0_06170.1_g00002.1, Rsa1.0_00294.1_g00024.1, Rsa1.0_00611.1_g00011.1, Rsa1.0_00003.1_g00002.1, Rsa1.0_00675.1_g00012.1, Rsa1.0_01606.1_g00001.1, Rsa1.0_00067.1_g00029.1, Rsa1.0_00451.1_g00034.1, Rsa1.0_01694.1_g00006.1, Rsa1.0_03105.1_g00002.1, Rsa1.0_01931.1_g00004.1, Rsa1.0_05605.1_g00004.1, Rsa1.0_00489.1_g00009.1,
Rsa1.0_00635.1_g00004.1, Rsa1.0_01591.1_g00011.1, Rsa1.0_00453.1_g00013.1, Rsa1.0_00075.1_g00022.1, Rsa1.0_04007.1_g00002.1, Rsa1.0_00178.1_g00009.1, Rsa1.0_03033.1_g00003.1, Rsa1.0_02036.1_g00003.1, Rsa1.0_00800.1_g00003.1, Rsa1.0_00689.1_g00009.1, Rsa1.0_00111.1_g00037.1, Rsa1.0_00263.1_g00018.1, Rsa1.0_03588.1_g00003.1, Rsa1.0_02949.1_g00006.1, Rsa1.0_00741.1_g00005.1, Rsa1.0_00294.1_g00023.1, Rsa1.0_03892.1_g00001.1, Rsa1.0_02085.1_g00001.1, Rsa1.0_04576.1_g00003.1, Rsa1.0_00773.1_g00020.1, Rsa1.0_01476.1_g00012.1, Rsa1.0_04670.1_g00002.1, Rsa1.0_04222.1_g00003.1, Rsa1.0_00101.1_g00046.1, Rsa1.0_00209.1_g00013.1,
Rsa1.0_00580.1_g00009.1, Rsa1.0_00021.1_g00006.1, Rsa1.0_05843.1_g00004.1, Rsa1.0_00386.1_g00001.1, Rsa1.0_01354.1_g00007.1, Rsa1.0_01081.1_g00024.1, Rsa1.0_00620.1_g00014.1, Rsa1.0_05611.1_g00001.1, Rsa1.0_01449.1_g00002.1, Rsa1.0_03977.1_g00001.1, Rsa1.0_04819.1_g00001.1, Rsa1.0_00514.1_g00001.1, Rsa1.0_00476.1_g00033.1, Rsa1.0_00412.1_g00016.1, Rsa1.0_00265.1_g00024.1, Rsa1.0_03391.1_g00003.1, Rsa1.0_01581.1_g00011.1, Rsa1.0_00073.1_g00010.1, Rsa1.0_06333.1_g00001.1, Rsa1.0_00116.1_g00036.1, Rsa1.0_00439.1_g00016.1, Rsa1.0_01536.1_g00013.1, Rsa1.0_02400.1_g00005.1, Rsa1.0_04892.1_g00001.1, Rsa1.0_04741.1_g00006.1,
Rsa1.0_00279.1_g00011.1, Rsa1.0_00042.1_g00025.1, Rsa1.0_00658.1_g00006.1, Rsa1.0_03381.1_g00005.1, Rsa1.0_01001.1_g00008.1, Rsa1.0_00178.1_g00011.1, Rsa1.0_02220.1_g00003.1, Rsa1.0_00805.1_g00001.1, Rsa1.0_03277.1_g00001.1, Rsa1.0_00201.1_g00015.1, Rsa1.0_03956.1_g00006.1, Rsa1.0_00087.1_g00085.1, Rsa1.0_00716.1_g00008.1, Rsa1.0_00020.1_g00011.1, Rsa1.0_00635.1_g00003.1, Rsa1.0_00410.1_g00005.1, Rsa1.0_00230.1_g00012.1, Rsa1.0_00056.1_g00069.1, Rsa1.0_00513.1_g00011.1, Rsa1.0_02291.1_g00003.1, Rsa1.0_06034.1_g00001.1, Rsa1.0_00024.1_g00021.1, Rsa1.0_00087.1_g00104.1, Rsa1.0_00280.1_g00005.1, Rsa1.0_04519.1_g00002.1,
Rsa1.0_06113.1_g00002.1, Rsa1.0_00208.1_g00008.1, Rsa1.0_07996.1_g00002.1, Rsa1.0_02601.1_g00001.1, Rsa1.0_02444.1_g00003.1, Rsa1.0_00933.1_g00008.1, Rsa1.0_02374.1_g00004.1, Rsa1.0_03099.1_g00005.1, Rsa1.0_00552.1_g00023.1, Rsa1.0_00928.1_g00012.1, Rsa1.0_00950.1_g00001.1, Rsa1.0_03381.1_g00004.1, Rsa1.0_00687.1_g00008.1, Rsa1.0_02244.1_g00004.1, Rsa1.0_04394.1_g00004.1, Rsa1.0_00056.1_g00009.1, Rsa1.0_00110.1_g00020.1, Rsa1.0_00246.1_g00004.1, Rsa1.0_06488.1_g00001.1, Rsa1.0_00457.1_g00037.1, Rsa1.0_00127.1_g00032.1, Rsa1.0_04662.1_g00004.1, Rsa1.0_01043.1_g00003.1, Rsa1.0_01725.1_g00003.1, Rsa1.0_03072.1_g00002.1,
Rsa1.0_00079.1_g00011.1, Rsa1.0_00580.1_g00017.1, Rsa1.0_05906.1_g00004.1, Rsa1.0_00107.1_g00054.1, Rsa1.0_00019.1_g00012.1, Rsa1.0_01422.1_g00004.1, Rsa1.0_00178.1_g00012.1, Rsa1.0_00121.1_g00019.1, Rsa1.0_00404.1_g00003.1, Rsa1.0_03181.1_g00001.1, Rsa1.0_03574.1_g00003.1, Rsa1.0_00190.1_g00045.1, Rsa1.0_01951.1_g00006.1, Rsa1.0_00042.1_g00019.1, Rsa1.0_00016.1_g00056.1, Rsa1.0_02195.1_g00003.1, Rsa1.0_00722.1_g00003.1, Rsa1.0_01218.1_g00003.1, Rsa1.0_01722.1_g00006.1, Rsa1.0_01679.1_g00001.1, Rsa1.0_00284.1_g00004.1, Rsa1.0_00569.1_g00005.1, Rsa1.0_03668.1_g00005.1, Rsa1.0_00350.1_g00014.1, Rsa1.0_05661.1_g00002.1,
Rsa1.0_01572.1_g00006.1, Rsa1.0_01136.1_g00001.1, Rsa1.0_02029.1_g00007.1, Rsa1.0_00579.1_g00012.1, Rsa1.0_03574.1_g00004.1, Rsa1.0_03503.1_g00001.1, Rsa1.0_06271.1_g00001.1, Rsa1.0_02212.1_g00007.1, Rsa1.0_01505.1_g00001.1, Rsa1.0_04859.1_g00001.1, Rsa1.0_01565.1_g00001.1, Rsa1.0_06989.1_g00004.1, Rsa1.0_01509.1_g00004.1, Rsa1.0_00278.1_g00030.1, Rsa1.0_01357.1_g00009.1, Rsa1.0_03627.1_g00002.1, Rsa1.0_00451.1_g00031.1, Rsa1.0_03830.1_g00001.1, Rsa1.0_00247.1_g00018.1, Rsa1.0_00305.1_g00007.1, Rsa1.0_00019.1_g00067.1, Rsa1.0_01975.1_g00011.1, Rsa1.0_00329.1_g00041.1, Rsa1.0_00176.1_g00001.1, Rsa1.0_04332.1_g00004.1,
Rsa1.0_01227.1_g00004.1, Rsa1.0_01544.1_g00010.1, Rsa1.0_00406.1_g00012.1, Rsa1.0_00009.1_g00021.1, Rsa1.0_00168.1_g00023.1, Rsa1.0_01825.1_g00003.1, Rsa1.0_03044.1_g00001.1, Rsa1.0_00170.1_g00016.1, Rsa1.0_00179.1_g00009.1, Rsa1.0_01828.1_g00008.1, Rsa1.0_00026.1_g00024.1, Rsa1.0_04238.1_g00003.1, Rsa1.0_00785.1_g00003.1, Rsa1.0_00288.1_g00021.1, Rsa1.0_00383.1_g00034.1, Rsa1.0_00472.1_g00016.1, Rsa1.0_01062.1_g00004.1, Rsa1.0_01949.1_g00001.1, Rsa1.0_01587.1_g00002.1, Rsa1.0_01853.1_g00003.1, Rsa1.0_00551.1_g00006.1, Rsa1.0_00382.1_g00030.1, Rsa1.0_04764.1_g00003.1, Rsa1.0_01278.1_g00002.1, Rsa1.0_02688.1_g00005.1,
Rsa1.0_00220.1_g00016.1, Rsa1.0_00802.1_g00007.1, Rsa1.0_00198.1_g00028.1, Rsa1.0_02157.1_g00008.1, Rsa1.0_04279.1_g00001.1, Rsa1.0_03085.1_g00003.1, Rsa1.0_01677.1_g00001.1, Rsa1.0_03427.1_g00003.1, Rsa1.0_03125.1_g00007.1, Rsa1.0_01853.1_g00011.1, Rsa1.0_01495.1_g00006.1, Rsa1.0_01149.1_g00013.1, Rsa1.0_00115.1_g00022.1, Rsa1.0_00069.1_g00028.1, Rsa1.0_05271.1_g00002.1, Rsa1.0_00278.1_g00029.1, Rsa1.0_02922.1_g00001.1, Rsa1.0_02407.1_g00004.1, Rsa1.0_00468.1_g00002.1, Rsa1.0_00476.1_g00010.1, Rsa1.0_00288.1_g00020.1, Rsa1.0_00876.1_g00008.1, Rsa1.0_01140.1_g00004.1, Rsa1.0_00789.1_g00011.1, Rsa1.0_00008.1_g00036.1,
Rsa1.0_00811.1_g00004.1, Rsa1.0_03425.1_g00002.1, Rsa1.0_02544.1_g00001.1, Rsa1.0_01527.1_g00006.1, Rsa1.0_01046.1_g00011.1, Rsa1.0_01278.1_g00001.1, Rsa1.0_02521.1_g00002.1, Rsa1.0_00214.1_g00009.1, Rsa1.0_00019.1_g00027.1, Rsa1.0_01495.1_g00007.1, Rsa1.0_01588.1_g00009.1, Rsa1.0_00244.1_g00014.1, Rsa1.0_00363.1_g00013.1, Rsa1.0_00450.1_g00005.1, Rsa1.0_03828.1_g00003.1, Rsa1.0_00043.1_g00005.1, Rsa1.0_00948.1_g00007.1, Rsa1.0_00043.1_g00004.1, Rsa1.0_01367.1_g00002.1, Rsa1.0_02252.1_g00005.1, Rsa1.0_00243.1_g00020.1, Rsa1.0_00436.1_g00005.1, Rsa1.0_00383.1_g00020.1, Rsa1.0_02130.1_g00002.1, Rsa1.0_00398.1_g00019.1

Targets with a motif in a conserved element (1830):
Rsa1.0_00628.1_g00003.1 Rsa1.0_00178.1_g00024.1 Rsa1.0_03724.1_g00003.1 Rsa1.0_00421.1_g00011.1 Rsa1.0_00326.1_g00006.1 Rsa1.0_00226.1_g00009.1 Rsa1.0_00082.1_g00001.1 Rsa1.0_02774.1_g00005.1 Rsa1.0_00655.1_g00001.1 Rsa1.0_00017.1_g00116.1 Rsa1.0_00076.1_g00010.1 Rsa1.0_01108.1_g00006.1 Rsa1.0_02226.1_g00006.1 Rsa1.0_02272.1_g00001.1 Rsa1.0_01295.1_g00010.1 Rsa1.0_01782.1_g00010.1 Rsa1.0_02314.1_g00005.1 Rsa1.0_02306.1_g00001.1 Rsa1.0_02009.1_g00005.1 Rsa1.0_00104.1_g00043.1 Rsa1.0_00270.1_g00005.1 Rsa1.0_01011.1_g00007.1 Rsa1.0_01116.1_g00006.1 Rsa1.0_00413.1_g00013.1 Rsa1.0_01023.1_g00004.1
Rsa1.0_04981.1_g00002.1 Rsa1.0_01279.1_g00004.1 Rsa1.0_02772.1_g00001.1 Rsa1.0_01396.1_g00003.1 Rsa1.0_06439.1_g00002.1 Rsa1.0_00134.1_g00019.1 Rsa1.0_00491.1_g00014.1 Rsa1.0_00010.1_g00034.1 Rsa1.0_00336.1_g00018.1 Rsa1.0_00081.1_g00028.1 Rsa1.0_02684.1_g00001.1 Rsa1.0_00880.1_g00011.1 Rsa1.0_06044.1_g00002.1 Rsa1.0_00252.1_g00020.1 Rsa1.0_01481.1_g00007.1 Rsa1.0_02013.1_g00003.1 Rsa1.0_00197.1_g00017.1 Rsa1.0_01061.1_g00009.1 Rsa1.0_02910.1_g00005.1 Rsa1.0_00526.1_g00015.1 Rsa1.0_01478.1_g00001.1 Rsa1.0_01409.1_g00004.1 Rsa1.0_00027.1_g00024.1 Rsa1.0_01749.1_g00006.1 Rsa1.0_04574.1_g00002.1
Rsa1.0_00457.1_g00036.1 Rsa1.0_00359.1_g00007.1 Rsa1.0_00654.1_g00012.1 Rsa1.0_00343.1_g00018.1 Rsa1.0_02872.1_g00001.1 Rsa1.0_00470.1_g00014.1 Rsa1.0_00127.1_g00033.1 Rsa1.0_00329.1_g00037.1 Rsa1.0_02851.1_g00004.1 Rsa1.0_00008.1_g00069.1 Rsa1.0_00230.1_g00016.1 Rsa1.0_01053.1_g00003.1 Rsa1.0_00077.1_g00015.1 Rsa1.0_03759.1_g00004.1 Rsa1.0_02320.1_g00002.1 Rsa1.0_01666.1_g00009.1 Rsa1.0_01026.1_g00009.1 Rsa1.0_01400.1_g00005.1 Rsa1.0_02823.1_g00001.1 Rsa1.0_00911.1_g00004.1 Rsa1.0_00350.1_g00006.1 Rsa1.0_00030.1_g00014.1 Rsa1.0_00019.1_g00009.1 Rsa1.0_00123.1_g00012.1 Rsa1.0_05665.1_g00002.1
Rsa1.0_00275.1_g00030.1 Rsa1.0_04288.1_g00005.1 Rsa1.0_01461.1_g00005.1 Rsa1.0_00030.1_g00027.1 Rsa1.0_02212.1_g00010.1 Rsa1.0_01384.1_g00007.1 Rsa1.0_00869.1_g00009.1 Rsa1.0_00269.1_g00015.1 Rsa1.0_01889.1_g00005.1 Rsa1.0_01701.1_g00005.1 Rsa1.0_06580.1_g00003.1 Rsa1.0_00788.1_g00012.1 Rsa1.0_01173.1_g00007.1 Rsa1.0_05494.1_g00004.1 Rsa1.0_06549.1_g00002.1 Rsa1.0_01659.1_g00009.1 Rsa1.0_02777.1_g00005.1 Rsa1.0_00949.1_g00009.1 Rsa1.0_00179.1_g00032.1 Rsa1.0_00015.1_g00066.1 Rsa1.0_03396.1_g00003.1 Rsa1.0_02099.1_g00004.1 Rsa1.0_02463.1_g00002.1 Rsa1.0_00373.1_g00017.1 Rsa1.0_00576.1_g00001.1
Rsa1.0_01844.1_g00004.1 Rsa1.0_04428.1_g00005.1 Rsa1.0_03279.1_g00004.1 Rsa1.0_01938.1_g00007.1 Rsa1.0_01971.1_g00007.1 Rsa1.0_00027.1_g00041.1 Rsa1.0_01628.1_g00001.1 Rsa1.0_00078.1_g00022.1 Rsa1.0_00006.1_g00001.1 Rsa1.0_00066.1_g00012.1 Rsa1.0_03148.1_g00004.1 Rsa1.0_00055.1_g00006.1 Rsa1.0_00123.1_g00057.1 Rsa1.0_01997.1_g00001.1 Rsa1.0_03521.1_g00003.1 Rsa1.0_00018.1_g00030.1 Rsa1.0_00589.1_g00018.1 Rsa1.0_04218.1_g00008.1 Rsa1.0_00017.1_g00036.1 Rsa1.0_02867.1_g00003.1 Rsa1.0_06513.1_g00001.1 Rsa1.0_00793.1_g00013.1 Rsa1.0_05029.1_g00002.1 Rsa1.0_00075.1_g00031.1 Rsa1.0_01656.1_g00005.1
Rsa1.0_00817.1_g00008.1 Rsa1.0_00051.1_g00019.1 Rsa1.0_00035.1_g00015.1 Rsa1.0_06117.1_g00003.1 Rsa1.0_00069.1_g00002.1 Rsa1.0_00591.1_g00004.1 Rsa1.0_00218.1_g00034.1 Rsa1.0_03664.1_g00003.1 Rsa1.0_00285.1_g00006.1 Rsa1.0_02692.1_g00001.1 Rsa1.0_00294.1_g00017.1 Rsa1.0_01587.1_g00005.1 Rsa1.0_00144.1_g00002.1 Rsa1.0_00041.1_g00011.1 Rsa1.0_03693.1_g00003.1 Rsa1.0_00170.1_g00017.1 Rsa1.0_00425.1_g00008.1 Rsa1.0_00056.1_g00024.1 Rsa1.0_03983.1_g00002.1 Rsa1.0_00833.1_g00002.1 Rsa1.0_00083.1_g00033.1 Rsa1.0_02294.1_g00004.1 Rsa1.0_00149.1_g00031.1 Rsa1.0_02325.1_g00004.1 Rsa1.0_01081.1_g00003.1
Rsa1.0_00946.1_g00009.1 Rsa1.0_00010.1_g00004.1 Rsa1.0_01451.1_g00007.1 Rsa1.0_01236.1_g00010.1 Rsa1.0_00111.1_g00016.1 Rsa1.0_00144.1_g00016.1 Rsa1.0_01964.1_g00001.1 Rsa1.0_04422.1_g00004.1 Rsa1.0_04088.1_g00002.1 Rsa1.0_00108.1_g00012.1 Rsa1.0_00673.1_g00012.1 Rsa1.0_00470.1_g00015.1 Rsa1.0_04027.1_g00003.1 Rsa1.0_02692.1_g00005.1 Rsa1.0_00038.1_g00024.1 Rsa1.0_00826.1_g00015.1 Rsa1.0_03280.1_g00001.1 Rsa1.0_05433.1_g00003.1 Rsa1.0_00946.1_g00008.1 Rsa1.0_02099.1_g00003.1 Rsa1.0_00562.1_g00008.1 Rsa1.0_02777.1_g00003.1 Rsa1.0_00278.1_g00016.1 Rsa1.0_01424.1_g00001.1 Rsa1.0_06784.1_g00001.1
Rsa1.0_00006.1_g00043.1 Rsa1.0_00303.1_g00007.1 Rsa1.0_02931.1_g00001.1 Rsa1.0_00101.1_g00050.1 Rsa1.0_02605.1_g00009.1 Rsa1.0_01377.1_g00005.1 Rsa1.0_00002.1_g00011.1 Rsa1.0_00124.1_g00031.1 Rsa1.0_04502.1_g00001.1 Rsa1.0_00458.1_g00008.1 Rsa1.0_03787.1_g00003.1 Rsa1.0_00250.1_g00015.1 Rsa1.0_00153.1_g00023.1 Rsa1.0_03431.1_g00002.1 Rsa1.0_00220.1_g00012.1 Rsa1.0_00552.1_g00001.1 Rsa1.0_00556.1_g00027.1 Rsa1.0_00087.1_g00028.1 Rsa1.0_00595.1_g00004.1 Rsa1.0_03554.1_g00003.1 Rsa1.0_04591.1_g00001.1 Rsa1.0_00482.1_g00012.1 Rsa1.0_03477.1_g00003.1 Rsa1.0_02589.1_g00007.1 Rsa1.0_04434.1_g00002.1
Rsa1.0_00416.1_g00020.1 Rsa1.0_02520.1_g00003.1 Rsa1.0_02360.1_g00001.1 Rsa1.0_00464.1_g00017.1 Rsa1.0_02596.1_g00004.1 Rsa1.0_00104.1_g00008.1 Rsa1.0_02126.1_g00002.1 Rsa1.0_00785.1_g00011.1 Rsa1.0_01092.1_g00013.1 Rsa1.0_00307.1_g00012.1 Rsa1.0_00247.1_g00001.1 Rsa1.0_01524.1_g00002.1 Rsa1.0_03359.1_g00001.1 Rsa1.0_00100.1_g00036.1 Rsa1.0_00020.1_g00048.1 Rsa1.0_00942.1_g00007.1 Rsa1.0_00035.1_g00002.1 Rsa1.0_01182.1_g00022.1 Rsa1.0_00387.1_g00004.1 Rsa1.0_00037.1_g00032.1 Rsa1.0_00168.1_g00008.1 Rsa1.0_02246.1_g00002.1 Rsa1.0_00040.1_g00020.1 Rsa1.0_04697.1_g00002.1 Rsa1.0_01149.1_g00001.1
Rsa1.0_01606.1_g00003.1 Rsa1.0_00657.1_g00006.1 Rsa1.0_00818.1_g00010.1 Rsa1.0_00745.1_g00006.1 Rsa1.0_00801.1_g00003.1 Rsa1.0_00437.1_g00003.1 Rsa1.0_02081.1_g00001.1 Rsa1.0_00591.1_g00003.1 Rsa1.0_02213.1_g00004.1 Rsa1.0_01786.1_g00003.1 Rsa1.0_00521.1_g00008.1 Rsa1.0_01597.1_g00001.1 Rsa1.0_00065.1_g00011.1 Rsa1.0_03547.1_g00005.1 Rsa1.0_00015.1_g00058.1 Rsa1.0_01138.1_g00001.1 Rsa1.0_00025.1_g00009.1 Rsa1.0_00627.1_g00005.1 Rsa1.0_00657.1_g00012.1 Rsa1.0_02540.1_g00002.1 Rsa1.0_00161.1_g00036.1 Rsa1.0_01776.1_g00007.1 Rsa1.0_00679.1_g00004.1 Rsa1.0_00021.1_g00012.1 Rsa1.0_03100.1_g00002.1
Rsa1.0_00712.1_g00016.1 Rsa1.0_00434.1_g00002.1 Rsa1.0_00216.1_g00005.1 Rsa1.0_00086.1_g00025.1 Rsa1.0_02561.1_g00006.1 Rsa1.0_00271.1_g00021.1 Rsa1.0_00690.1_g00002.1 Rsa1.0_00030.1_g00028.1 Rsa1.0_02829.1_g00004.1 Rsa1.0_04882.1_g00003.1 Rsa1.0_00542.1_g00007.1 Rsa1.0_03193.1_g00001.1 Rsa1.0_02777.1_g00008.1 Rsa1.0_02431.1_g00006.1 Rsa1.0_00837.1_g00009.1 Rsa1.0_02362.1_g00001.1 Rsa1.0_01943.1_g00007.1 Rsa1.0_06609.1_g00001.1 Rsa1.0_01508.1_g00007.1 Rsa1.0_00915.1_g00006.1 Rsa1.0_04556.1_g00004.1 Rsa1.0_00524.1_g00024.1 Rsa1.0_00782.1_g00016.1 Rsa1.0_00642.1_g00023.1 Rsa1.0_00753.1_g00006.1
Rsa1.0_01001.1_g00004.1 Rsa1.0_00168.1_g00019.1 Rsa1.0_00753.1_g00009.1 Rsa1.0_06190.1_g00001.1 Rsa1.0_00123.1_g00042.1 Rsa1.0_02499.1_g00008.1 Rsa1.0_02667.1_g00003.1 Rsa1.0_00332.1_g00009.1 Rsa1.0_00354.1_g00011.1 Rsa1.0_00131.1_g00056.1 Rsa1.0_01600.1_g00002.1 Rsa1.0_00341.1_g00022.1 Rsa1.0_04827.1_g00002.1 Rsa1.0_00196.1_g00008.1 Rsa1.0_05410.1_g00002.1 Rsa1.0_02008.1_g00007.1 Rsa1.0_00341.1_g00049.1 Rsa1.0_02750.1_g00003.1 Rsa1.0_03319.1_g00002.1 Rsa1.0_02975.1_g00005.1 Rsa1.0_00045.1_g00070.1 Rsa1.0_00008.1_g00017.1 Rsa1.0_01895.1_g00005.1 Rsa1.0_00215.1_g00009.1 Rsa1.0_00966.1_g00008.1
Rsa1.0_01509.1_g00001.1 Rsa1.0_06807.1_g00001.1 Rsa1.0_00055.1_g00023.1 Rsa1.0_03271.1_g00003.1 Rsa1.0_01679.1_g00003.1 Rsa1.0_00087.1_g00027.1 Rsa1.0_00476.1_g00012.1 Rsa1.0_05739.1_g00001.1 Rsa1.0_00127.1_g00012.1 Rsa1.0_02499.1_g00009.1 Rsa1.0_01387.1_g00002.1 Rsa1.0_01484.1_g00009.1 Rsa1.0_00825.1_g00004.1 Rsa1.0_00094.1_g00014.1 Rsa1.0_00058.1_g00007.1 Rsa1.0_02648.1_g00004.1 Rsa1.0_01585.1_g00002.1 Rsa1.0_05886.1_g00001.1 Rsa1.0_00577.1_g00024.1 Rsa1.0_01651.1_g00007.1 Rsa1.0_00734.1_g00007.1 Rsa1.0_04138.1_g00004.1 Rsa1.0_00467.1_g00009.1 Rsa1.0_00327.1_g00010.1 Rsa1.0_02730.1_g00001.1
Rsa1.0_00925.1_g00012.1 Rsa1.0_00675.1_g00010.1 Rsa1.0_00050.1_g00031.1 Rsa1.0_00008.1_g00059.1 Rsa1.0_02672.1_g00003.1 Rsa1.0_01352.1_g00001.1 Rsa1.0_00012.1_g00008.1 Rsa1.0_00204.1_g00027.1 Rsa1.0_01641.1_g00012.1 Rsa1.0_00653.1_g00011.1 Rsa1.0_02937.1_g00003.1 Rsa1.0_00773.1_g00003.1 Rsa1.0_03818.1_g00002.1 Rsa1.0_01907.1_g00006.1 Rsa1.0_06545.1_g00003.1 Rsa1.0_01414.1_g00006.1 Rsa1.0_00706.1_g00020.1 Rsa1.0_00112.1_g00026.1 Rsa1.0_00985.1_g00009.1 Rsa1.0_03127.1_g00004.1 Rsa1.0_00030.1_g00055.1 Rsa1.0_00506.1_g00003.1 Rsa1.0_00321.1_g00019.1 Rsa1.0_01280.1_g00007.1 Rsa1.0_01588.1_g00003.1
Rsa1.0_04580.1_g00001.1 Rsa1.0_02360.1_g00007.1 Rsa1.0_00113.1_g00001.1 Rsa1.0_00009.1_g00016.1 Rsa1.0_01579.1_g00005.1 Rsa1.0_00817.1_g00015.1 Rsa1.0_02027.1_g00003.1 Rsa1.0_00469.1_g00008.1 Rsa1.0_00136.1_g00018.1 Rsa1.0_00923.1_g00019.1 Rsa1.0_03350.1_g00003.1 Rsa1.0_00007.1_g00010.1 Rsa1.0_00169.1_g00005.1 Rsa1.0_01837.1_g00003.1 Rsa1.0_04211.1_g00003.1 Rsa1.0_01926.1_g00004.1 Rsa1.0_00179.1_g00039.1 Rsa1.0_01703.1_g00002.1 Rsa1.0_00057.1_g00001.1 Rsa1.0_02467.1_g00002.1 Rsa1.0_02388.1_g00005.1 Rsa1.0_00330.1_g00012.1 Rsa1.0_01704.1_g00002.1 Rsa1.0_00067.1_g00017.1 Rsa1.0_03001.1_g00004.1
Rsa1.0_06021.1_g00001.1 Rsa1.0_01955.1_g00006.1 Rsa1.0_00152.1_g00015.1 Rsa1.0_04116.1_g00004.1 Rsa1.0_02144.1_g00001.1 Rsa1.0_03295.1_g00003.1 Rsa1.0_04905.1_g00001.1 Rsa1.0_01300.1_g00008.1 Rsa1.0_00424.1_g00011.1 Rsa1.0_00088.1_g00026.1 Rsa1.0_01419.1_g00007.1 Rsa1.0_06549.1_g00001.1 Rsa1.0_00526.1_g00016.1 Rsa1.0_00046.1_g00030.1 Rsa1.0_00205.1_g00023.1 Rsa1.0_02494.1_g00003.1 Rsa1.0_02055.1_g00005.1 Rsa1.0_06489.1_g00002.1 Rsa1.0_02272.1_g00003.1 Rsa1.0_00224.1_g00012.1 Rsa1.0_01112.1_g00018.1 Rsa1.0_00785.1_g00010.1 Rsa1.0_03524.1_g00005.1 Rsa1.0_00288.1_g00015.1 Rsa1.0_00017.1_g00071.1
Rsa1.0_00402.1_g00004.1 Rsa1.0_02870.1_g00004.1 Rsa1.0_02343.1_g00001.1 Rsa1.0_00176.1_g00026.1 Rsa1.0_04299.1_g00003.1 Rsa1.0_01521.1_g00016.1 Rsa1.0_04242.1_g00002.1 Rsa1.0_00064.1_g00053.1 Rsa1.0_00057.1_g00018.1 Rsa1.0_01452.1_g00010.1 Rsa1.0_00041.1_g00039.1 Rsa1.0_02079.1_g00007.1 Rsa1.0_01326.1_g00004.1 Rsa1.0_00204.1_g00016.1 Rsa1.0_04526.1_g00003.1 Rsa1.0_00269.1_g00044.1 Rsa1.0_03761.1_g00003.1 Rsa1.0_00589.1_g00030.1 Rsa1.0_00016.1_g00124.1 Rsa1.0_00731.1_g00009.1 Rsa1.0_02527.1_g00003.1 Rsa1.0_04295.1_g00002.1 Rsa1.0_00385.1_g00017.1 Rsa1.0_00383.1_g00013.1 Rsa1.0_00389.1_g00018.1
Rsa1.0_00019.1_g00014.1 Rsa1.0_00484.1_g00008.1 Rsa1.0_06887.1_g00001.1 Rsa1.0_00451.1_g00020.1 Rsa1.0_02536.1_g00003.1 Rsa1.0_01434.1_g00001.1 Rsa1.0_00038.1_g00034.1 Rsa1.0_00414.1_g00025.1 Rsa1.0_00152.1_g00034.1 Rsa1.0_01308.1_g00008.1 Rsa1.0_00890.1_g00018.1 Rsa1.0_00688.1_g00009.1 Rsa1.0_03401.1_g00004.1 Rsa1.0_01518.1_g00007.1 Rsa1.0_00549.1_g00007.1 Rsa1.0_00519.1_g00007.1 Rsa1.0_00056.1_g00022.1 Rsa1.0_00030.1_g00050.1 Rsa1.0_02985.1_g00005.1 Rsa1.0_00028.1_g00037.1 Rsa1.0_00163.1_g00013.1 Rsa1.0_05669.1_g00001.1 Rsa1.0_01156.1_g00002.1 Rsa1.0_03552.1_g00002.1 Rsa1.0_00384.1_g00009.1
Rsa1.0_06597.1_g00001.1 Rsa1.0_00060.1_g00057.1 Rsa1.0_00926.1_g00002.1 Rsa1.0_00569.1_g00004.1 Rsa1.0_00826.1_g00014.1 Rsa1.0_00040.1_g00023.1 Rsa1.0_01925.1_g00003.1 Rsa1.0_01041.1_g00005.1 Rsa1.0_05217.1_g00002.1 Rsa1.0_00512.1_g00019.1 Rsa1.0_00055.1_g00007.1 Rsa1.0_00813.1_g00015.1 Rsa1.0_03968.1_g00005.1 Rsa1.0_01771.1_g00005.1 Rsa1.0_00879.1_g00014.1 Rsa1.0_01175.1_g00005.1 Rsa1.0_00531.1_g00011.1 Rsa1.0_04862.1_g00001.1 Rsa1.0_07008.1_g00001.1 Rsa1.0_01311.1_g00007.1 Rsa1.0_04894.1_g00003.1 Rsa1.0_00056.1_g00013.1 Rsa1.0_00066.1_g00003.1 Rsa1.0_05043.1_g00002.1 Rsa1.0_02852.1_g00004.1
Rsa1.0_05319.1_g00001.1 Rsa1.0_03005.1_g00001.1 Rsa1.0_02803.1_g00008.1 Rsa1.0_00991.1_g00018.1 Rsa1.0_00086.1_g00019.1 Rsa1.0_04464.1_g00001.1 Rsa1.0_03735.1_g00001.1 Rsa1.0_00533.1_g00005.1 Rsa1.0_00631.1_g00008.1 Rsa1.0_00457.1_g00008.1 Rsa1.0_03401.1_g00003.1 Rsa1.0_04662.1_g00001.1 Rsa1.0_03632.1_g00002.1 Rsa1.0_06010.1_g00001.1 Rsa1.0_00173.1_g00040.1 Rsa1.0_00997.1_g00006.1 Rsa1.0_00518.1_g00014.1 Rsa1.0_01500.1_g00002.1 Rsa1.0_01369.1_g00002.1 Rsa1.0_00920.1_g00012.1 Rsa1.0_03292.1_g00006.1 Rsa1.0_00020.1_g00032.1 Rsa1.0_03521.1_g00008.1 Rsa1.0_02529.1_g00001.1 Rsa1.0_00339.1_g00010.1
Rsa1.0_00253.1_g00008.1 Rsa1.0_00688.1_g00013.1 Rsa1.0_00007.1_g00023.1 Rsa1.0_00235.1_g00020.1 Rsa1.0_05130.1_g00003.1 Rsa1.0_01155.1_g00006.1 Rsa1.0_00055.1_g00014.1 Rsa1.0_00307.1_g00019.1 Rsa1.0_00585.1_g00008.1 Rsa1.0_03191.1_g00003.1 Rsa1.0_00003.1_g00012.1 Rsa1.0_00099.1_g00005.1 Rsa1.0_00247.1_g00013.1 Rsa1.0_01613.1_g00015.1 Rsa1.0_01593.1_g00006.1 Rsa1.0_00194.1_g00003.1 Rsa1.0_00018.1_g00034.1 Rsa1.0_06699.1_g00001.1 Rsa1.0_06343.1_g00002.1 Rsa1.0_06604.1_g00003.1 Rsa1.0_01009.1_g00010.1 Rsa1.0_00015.1_g00074.1 Rsa1.0_00030.1_g00011.1 Rsa1.0_00955.1_g00006.1 Rsa1.0_01278.1_g00008.1
Rsa1.0_00300.1_g00019.1 Rsa1.0_00231.1_g00008.1 Rsa1.0_00341.1_g00048.1 Rsa1.0_03940.1_g00002.1 Rsa1.0_03249.1_g00007.1 Rsa1.0_07017.1_g00001.1 Rsa1.0_02043.1_g00009.1 Rsa1.0_00159.1_g00025.1 Rsa1.0_00113.1_g00007.1 Rsa1.0_03290.1_g00003.1 Rsa1.0_02913.1_g00004.1 Rsa1.0_03487.1_g00006.1 Rsa1.0_04983.1_g00001.1 Rsa1.0_02401.1_g00007.1 Rsa1.0_01495.1_g00008.1 Rsa1.0_04081.1_g00003.1 Rsa1.0_01323.1_g00005.1 Rsa1.0_01387.1_g00001.1 Rsa1.0_00638.1_g00001.1 Rsa1.0_00087.1_g00004.1 Rsa1.0_01707.1_g00002.1 Rsa1.0_04319.1_g00003.1 Rsa1.0_00732.1_g00014.1 Rsa1.0_00002.1_g00100.1 Rsa1.0_00073.1_g00020.1
Rsa1.0_00037.1_g00002.1 Rsa1.0_00017.1_g00132.1 Rsa1.0_01806.1_g00003.1 Rsa1.0_00458.1_g00004.1 Rsa1.0_02414.1_g00001.1 Rsa1.0_00065.1_g00026.1 Rsa1.0_00876.1_g00011.1 Rsa1.0_00305.1_g00004.1 Rsa1.0_00665.1_g00012.1 Rsa1.0_00067.1_g00052.1 Rsa1.0_00246.1_g00020.1 Rsa1.0_00778.1_g00011.1 Rsa1.0_00763.1_g00004.1 Rsa1.0_03150.1_g00002.1 Rsa1.0_02991.1_g00004.1 Rsa1.0_01450.1_g00011.1 Rsa1.0_00030.1_g00003.1 Rsa1.0_00194.1_g00008.1 Rsa1.0_00037.1_g00004.1 Rsa1.0_01277.1_g00005.1 Rsa1.0_00044.1_g00027.1 Rsa1.0_00152.1_g00021.1 Rsa1.0_00018.1_g00009.1 Rsa1.0_00201.1_g00017.1 Rsa1.0_02860.1_g00003.1
Rsa1.0_01786.1_g00012.1 Rsa1.0_00207.1_g00010.1 Rsa1.0_05217.1_g00001.1 Rsa1.0_00273.1_g00007.1 Rsa1.0_02593.1_g00006.1 Rsa1.0_01046.1_g00004.1 Rsa1.0_00512.1_g00005.1 Rsa1.0_00810.1_g00011.1 Rsa1.0_00218.1_g00033.1 Rsa1.0_03158.1_g00003.1 Rsa1.0_00646.1_g00011.1 Rsa1.0_00071.1_g00021.1 Rsa1.0_00156.1_g00028.1 Rsa1.0_00273.1_g00045.1 Rsa1.0_00920.1_g00026.1 Rsa1.0_01426.1_g00008.1 Rsa1.0_00482.1_g00007.1 Rsa1.0_01749.1_g00011.1 Rsa1.0_00570.1_g00002.1 Rsa1.0_01867.1_g00005.1 Rsa1.0_01126.1_g00003.1 Rsa1.0_02723.1_g00004.1 Rsa1.0_01472.1_g00008.1 Rsa1.0_00084.1_g00015.1 Rsa1.0_01997.1_g00013.1
Rsa1.0_00782.1_g00017.1 Rsa1.0_00017.1_g00021.1 Rsa1.0_04107.1_g00002.1 Rsa1.0_02004.1_g00007.1 Rsa1.0_00045.1_g00036.1 Rsa1.0_05106.1_g00002.1 Rsa1.0_00628.1_g00025.1 Rsa1.0_00175.1_g00026.1 Rsa1.0_00159.1_g00015.1 Rsa1.0_00212.1_g00005.1 Rsa1.0_03532.1_g00001.1 Rsa1.0_06389.1_g00001.1 Rsa1.0_03692.1_g00001.1 Rsa1.0_05482.1_g00002.1 Rsa1.0_01763.1_g00005.1 Rsa1.0_05387.1_g00003.1 Rsa1.0_00217.1_g00011.1 Rsa1.0_00159.1_g00024.1 Rsa1.0_02505.1_g00001.1 Rsa1.0_02573.1_g00003.1 Rsa1.0_00291.1_g00012.1 Rsa1.0_00324.1_g00021.1 Rsa1.0_03569.1_g00002.1 Rsa1.0_00064.1_g00051.1 Rsa1.0_00053.1_g00017.1
Rsa1.0_00092.1_g00068.1 Rsa1.0_02302.1_g00002.1 Rsa1.0_02220.1_g00008.1 Rsa1.0_00016.1_g00097.1 Rsa1.0_01838.1_g00007.1 Rsa1.0_06865.1_g00002.1 Rsa1.0_00929.1_g00009.1 Rsa1.0_00288.1_g00013.1 Rsa1.0_00112.1_g00012.1 Rsa1.0_02452.1_g00004.1 Rsa1.0_00009.1_g00047.1 Rsa1.0_00842.1_g00014.1 Rsa1.0_01806.1_g00007.1 Rsa1.0_03413.1_g00003.1 Rsa1.0_00423.1_g00020.1 Rsa1.0_00269.1_g00009.1 Rsa1.0_00427.1_g00009.1 Rsa1.0_01085.1_g00003.1 Rsa1.0_00525.1_g00002.1 Rsa1.0_00198.1_g00039.1 Rsa1.0_00127.1_g00022.1 Rsa1.0_01786.1_g00011.1 Rsa1.0_02422.1_g00007.1 Rsa1.0_00161.1_g00010.1 Rsa1.0_05676.1_g00002.1
Rsa1.0_03849.1_g00002.1 Rsa1.0_00055.1_g00051.1 Rsa1.0_04192.1_g00002.1 Rsa1.0_00383.1_g00018.1 Rsa1.0_03387.1_g00004.1 Rsa1.0_00251.1_g00014.1 Rsa1.0_00121.1_g00022.1 Rsa1.0_00056.1_g00023.1 Rsa1.0_00181.1_g00010.1 Rsa1.0_00434.1_g00017.1 Rsa1.0_01559.1_g00010.1 Rsa1.0_02896.1_g00005.1 Rsa1.0_00254.1_g00008.1 Rsa1.0_01409.1_g00003.1 Rsa1.0_02594.1_g00004.1 Rsa1.0_00190.1_g00023.1 Rsa1.0_01352.1_g00008.1 Rsa1.0_00112.1_g00017.1 Rsa1.0_01022.1_g00009.1 Rsa1.0_03953.1_g00003.1 Rsa1.0_02157.1_g00012.1 Rsa1.0_05073.1_g00002.1 Rsa1.0_02435.1_g00003.1 Rsa1.0_06445.1_g00001.1 Rsa1.0_00896.1_g00007.1
Rsa1.0_01907.1_g00004.1 Rsa1.0_03842.1_g00003.1 Rsa1.0_01507.1_g00005.1 Rsa1.0_02791.1_g00001.1 Rsa1.0_00719.1_g00002.1 Rsa1.0_03993.1_g00005.1 Rsa1.0_00085.1_g00010.1 Rsa1.0_01769.1_g00006.1 Rsa1.0_00553.1_g00006.1 Rsa1.0_00092.1_g00035.1 Rsa1.0_00884.1_g00004.1 Rsa1.0_01945.1_g00009.1 Rsa1.0_04569.1_g00002.1 Rsa1.0_00016.1_g00070.1 Rsa1.0_00402.1_g00005.1 Rsa1.0_01861.1_g00004.1 Rsa1.0_04109.1_g00004.1 Rsa1.0_06924.1_g00002.1 Rsa1.0_03246.1_g00004.1 Rsa1.0_03218.1_g00003.1 Rsa1.0_06807.1_g00002.1 Rsa1.0_00512.1_g00006.1 Rsa1.0_00484.1_g00017.1 Rsa1.0_01053.1_g00006.1 Rsa1.0_00025.1_g00027.1

Regulon: Rsa1.0_00051.1_g00025.1 targets
